A KEGG organism pathway
Organism: Urechidicola croceus (Prokaryotes > Bacteria > Bacteroidota > Urechidicola)
Derived from the reference map by orthology, which does not show that the pathway is active here.

Reaction sequence 1:
1) UDP-N-acetyl-alpha-D-glucosamine => UDP-N-acetyl-2-amino-2-deoxy-D-glucuronate. UDP-N-acetyl-alpha-D-glucosamine + 2 NAD+ + H2O <=> UDP-N-acetyl-2-amino-2-deoxy-D-glucuronate + 2 NADH + 2 H+ (R00421, EC 1.1.1.136). Catalysed by UDP-N-acetyl-D-glucosamine/UDP-N-acetyl-D-galactosamine dehydrogenase: LPB138_01825.
2) UDP-N-acetyl-2-amino-2-deoxy-D-glucuronate => UDP-2-acetamido-2-deoxy-alpha-D-ribo-hex-3-uluronate. UDP-N-acetyl-2-amino-2-deoxy-D-glucuronate + NAD+ <=> UDP-2-acetamido-2-deoxy-alpha-D-ribo-hex-3-uluronate + NADH + H+ (R10140, EC 1.1.1.335). Catalysed by UDP-N-acetyl-2-amino-2-deoxyglucuronate dehydrogenase: LPB138_01540.
3) UDP-2-acetamido-2-deoxy-alpha-D-ribo-hex-3-uluronate => UDP-2-acetamido-3-amino-2,3-dideoxy-alpha-D-glucuronate. UDP-2-acetamido-2-deoxy-alpha-D-ribo-hex-3-uluronate + L-Glutamate <=> UDP-2-acetamido-3-amino-2,3-dideoxy-alpha-D-glucuronate + 2-Oxoglutarate (R10141, EC 2.6.1.98). Catalysed by UDP-2-acetamido-2-deoxy-ribo-hexuluronate aminotransferase: LPB138_13305.
4) UDP-2-acetamido-3-amino-2,3-dideoxy-alpha-D-glucuronate => UDP-2,3-diacetamido-2,3-dideoxy-alpha-D-glucuronate. Acetyl-CoA + UDP-2-acetamido-3-amino-2,3-dideoxy-alpha-D-glucuronate <=> CoA + UDP-2,3-diacetamido-2,3-dideoxy-alpha-D-glucuronate (R10100, EC 2.3.1.201). Catalysed by UDP-2-acetamido-3-amino-2,3-dideoxy-glucuronate N-acetyltransferase: LPB138_09490.
5) UDP-2,3-diacetamido-2,3-dideoxy-alpha-D-glucuronate <=> UDP-2,3-diacetamido-2,3-dideoxy-alpha-D-mannuronate (R09600, EC 5.1.3.23). Catalysed by UDP-GlcNAc3NAcA epimerase: LPB138_15100.

Reaction sequence 2:
1) D-Glucose 1-phosphate => dTDP-glucose. dTTP + D-Glucose 1-phosphate <=> Diphosphate + dTDP-glucose (R02328, EC 2.7.7.24). Catalysed by glucose-1-phosphate thymidylyltransferase: LPB138_10880, LPB138_11070.
2) dTDP-glucose => dTDP-4-oxo-6-deoxy-D-glucose. dTDP-glucose <=> dTDP-4-oxo-6-deoxy-D-glucose + H2O (R06513, EC 4.2.1.46). Catalysed by dTDP-glucose 4,6-dehydratase: LPB138_10875.
3) dTDP-4-oxo-6-deoxy-D-glucose <=> dTDP-4-dehydro-beta-L-rhamnose (R06514, EC 5.1.3.13). Catalysed by dTDP-4-dehydrorhamnose 3,5-epimerase: LPB138_10885.
4) dTDP-4-dehydro-beta-L-rhamnose => dTDP-L-rhamnose. dTDP-L-rhamnose + NADP+ <=> dTDP-4-dehydro-beta-L-rhamnose + NADPH + H+ (R02777, EC 1.1.1.133). Catalysed by dTDP-4-dehydrorhamnose reductase: LPB138_10890.

Reaction sequence 3:
1) GDP-mannose => GDP-4-dehydro-6-deoxy-D-mannose. GDP-mannose <=> GDP-4-dehydro-6-deoxy-D-mannose + H2O (R00888, EC 4.2.1.47). Catalysed by GDPmannose 4,6-dehydratase: LPB138_10910.
2) GDP-4-dehydro-6-deoxy-D-mannose => GDP-L-fucose. GDP-L-fucose + NADP+ <=> GDP-4-dehydro-6-deoxy-D-mannose + NADPH + H+ (R05692, EC 1.1.1.271). Catalysed by GDP-L-fucose synthase: LPB138_10915.

Further reactions:
- UDP-glucose => UDP-glucuronate. UDP-glucose + H2O + 2 NAD+ <=> UDP-glucuronate + 2 NADH + 2 H+ (R00286, EC 1.1.1.22). Catalysed by UDPglucose 6-dehydrogenase: LPB138_05175.
- UDP-N-acetyl-D-galactosamine => UDP-N-acetyl-D-galactosaminuronic acid. UDP-N-acetyl-D-galactosamine + 2 NAD+ + H2O <=> UDP-N-acetyl-D-galactosaminuronic acid + 2 NADH + 2 H+ (R06894, EC 1.1.1.-). Catalysed by UDP-N-acetyl-D-glucosamine/UDP-N-acetyl-D-galactosamine dehydrogenase: LPB138_01825.
- D-Mannose 1-phosphate <=> GDP-mannose. GTP + D-Mannose 1-phosphate <=> Diphosphate + GDP-mannose (R00885, EC 2.7.7.13). Catalysed by mannose-1-phosphate guanylyltransferase: LPB138_06240.

Other genes on the map:
- LPB138_10995: hypothetical protein [K01784; EC 5.1.3.2]
- LPB138_11005: epimerase [K01784; EC 5.1.3.2]
- LPB138_13300: UDP-glucose 4-epimerase GalE [K01784; EC 5.1.3.2]
- LPB138_01830: hypothetical protein [K08679; EC 5.1.3.6]
- LPB138_04160: mannose-6-phosphate isomerase [K01809; EC 5.3.1.8]
- LPB138_03985: phosphoglucosamine mutase [K01840; EC 5.4.2.8]

Compounds on the reference map, across all species:
UDP-glucose; UDP-N-acetyl-alpha-D-glucosamine; UDP-alpha-D-galactose; D-Fructose 6-phosphate; GDP-mannose; D-Glucose 1-phosphate; CMP-N-acetylneuraminate; UDP-glucuronate; UDP-N-acetyl-D-galactosamine; N-Acetylneuraminate; D-Mannose 6-phosphate; GDP-L-fucose; CDP-glucose; UDP-D-galacturonate; D-Mannose 1-phosphate; N-Acetyl-D-mannosamine; dTDP-4-dehydro-beta-L-rhamnose; dTDP-glucose; UDP-N-acetyl-D-mannosamine; CDP-4-dehydro-6-deoxy-D-glucose; GDP-4-dehydro-6-deoxy-D-mannose; CDP-abequose; UDP-L-iduronate; GDP-6-deoxy-D-talose; GDP-6-deoxy-D-mannose; dTDP-6-deoxy-beta-L-talose; dTDP-L-rhamnose; CDP-3,6-dideoxy-D-glucose; CDP-3,6-dideoxy-D-mannose; UDP-alpha-D-galactofuranose; dTDP-4-amino-4,6-dideoxy-D-glucose; CDP-4-dehydro-3,6-dideoxy-D-glucose; dTDP-4-amino-4,6-dideoxy-D-galactose; N-Acetyl-alpha-D-glucosamine 1-phosphate; UDP-N-acetyl-2-amino-2-deoxy-D-glucuronate; UDP-2-acetamido-4-dehydro-2,6-dideoxyglucose; UDP-2-acetamido-4-amino-2,4,6-trideoxy-alpha-D-glucose; dTDP-4-acetamido-4,6-dideoxy-D-glucose; UDP-N-acetyl-D-mannosaminouronate; dTDP-D-fucose; dTDP-4-oxo-6-deoxy-D-glucose; dTDP-3-oxo-6-deoxy-D-glucose; dTDP-3-amino-3,6-dideoxy-D-glucose; UDP-N-acetyl-D-galactosaminuronic acid; CDP-4-dehydro-3,6-dideoxy-D-glucose epimer; CDP-ascarylose; UDP-2,3-diacetamido-2,3-dideoxy-alpha-D-glucuronate; UDP-2,3-diacetamido-2,3-dideoxy-alpha-D-mannuronate; UDP-2-acetamido-2,6-dideoxy-beta-L-arabino-hexos-4-ulose; dTDP-3-amino-3,6-dideoxy-alpha-D-galactopyranose; dTDP-3-dehydro-6-deoxy-alpha-D-galactopyranose; UDP-4-amino-4,6-dideoxy-N-acetyl-beta-L-altrosamine; UDP-2,4-bis(acetamido)-2,4,6-trideoxy-beta-L-altropyranose; 2,4-Bis(acetamido)-2,4,6-trideoxy-beta-L-altropyranose; Pseudaminic acid; CMP-pseudaminic acid; dTDP-3-acetamido-3,6-dideoxy-alpha-D-galactopyranose; UDP-2-acetamido-3-amino-2,3-dideoxy-alpha-D-glucuronate; UDP-2-acetamido-2-deoxy-alpha-D-ribo-hex-3-uluronate; dTDP-4-acetamido-4,6-dideoxy-alpha-D-galactose; GDP-4-dehydro-3,6-dideoxy-alpha-D-mannose; GDP-beta-L-colitose; GDP-4-amino-4,6-dideoxy-alpha-D-mannose; GDP-4-acetamido-4,6-dideoxy-alpha-D-mannose; dTDP-alpha-D-fucofuranose; UDP-2-acetamido-2,6-dideoxy-beta-L-talose; UDP-2-acetamido-2,6-dideoxy-beta-L-lyxo-4-hexulose; UDP-N-acetyl-beta-L-fucosamine; UDP-2-acetamido-2-deoxy-alpha-D-galacturonamide; UDP-2,3-dideoxy-2-acetamido-3-acetamidino-alpha-D-mannuronic acid; UDP-2-acetamido-4-(D-alanylamino)-2,4,6-trideoxy-alpha-D-glucopyranose; UDP-2-acetamido-4-(D-alanylamino)-2,4,6-trideoxy-alpha-D-mannopyranose; 2-Acetamido-4-(D-alanylamino)-2,4,6-trideoxy-D-mannopyranose; 5-N-Acetyl-7-N-(D-alanyl)-legionaminic acid; CMP-5-N-acetyl-7-N-(D-alanyl)-legionaminic acid; UDP-2,4-diacetamido-2,4,6-trideoxy-beta-L-idose; UDP-2,4-diacetamido-2,4,6-trideoxy-beta-L-gulose; 2,4-Diacetamido-2,4,6-trideoxy-beta-L-gulose; 5,7-Diacetamido-3,5,7,9-tetradeoxy-L-glycero-D-galacto-non-2-ulosonic acid; CMP-5,7-diacetamido-3,5,7,9-tetradeoxy-L-glycero-D-galacto-non-2-ulosonic acid; dTDP-3-acetamido-3,6-dideoxy-alpha-D-glucose; UDP-2-acetamido-2,6-dideoxy-beta-L-mannose; UDP-2-acetamido-2,6-dideoxy-beta-L-glucose; UDP-2-acetamido-2,6-dideoxy-alpha-D-galactose; UDP-2-acetamido-2,6-dideoxy-alpha-D-glucose; UDP-2,6-dideoxy-2-acetamidino-beta-L-galactose; UDP-4-amino-4,6-dideoxy-N-acetyl-beta-L-idosamine; GDP-N-formyl-alpha-D-perosamine; UDP-2-acetamido-4-amino-2,4,6-trideoxy-D-galactose; UDP-2-acetamido-2-deoxy-L-altruronic acid

This pathway is O-Antigen nucleotide sugar biosynthesis - Urechidicola croceus.
KEGG pathway lul00541
Class: Metabolism > Glycan biosynthesis and metabolism

The O-antigen is a repetitive glycan polymer with a repeat unit of two to six sugar residues, and comprises the outermost and immunogenic domain of the lipopolysaccharide (map00540). Most of the sugar residues are derived from nucleotide sugars and the genes for their biosynthesis seem to be well conserved among Gram-negative bacterial species. They include UDP-sugars synthesized from Glc-1P via UDP-Glc or from GlcNAc-1P via UDP-GlcNAc, GDP-sugars synthesized from Fru-6P via GDP-Man, and dTDP-sugars and CDP-sugars synthesized from Glc-1P via dTDP-Glc and CDP-Glc, respectively. CMP-sugars are also synthesized from UDP-GlcNAc. The O-antigen nucleotide sugar biosynthesis genes often form gene clusters with glycosyltransferase genes and other processing genes such as for translocation and polymerization.

Modules complete in this genome:
- dTDP-L-Rha biosynthesis, Glc-1P => dTDP-L-Rha (M00793)
- GDP-L-Fuc biosynthesis, GDP-Man => GDP-L-Fuc (M01016)
- UDP-ManNAc3NAcA biosynthesis, UDP-GlcNAc => UDP-ManNAc3NAcA (M01035)

Related pathways:
- Amino sugar and nucleotide sugar metabolism
